Gut microbiome atlas model msp_1601: Phenylalanine metabolism
Organism: unclassified Clostridium (metagenomic species pangenome msp_1601)
4 reactions.
The model file names no subsystems; reactions are grouped by the subsystem or pathway that their identifiers have in BiGG, VMH, KEGG or MetaCyc, so a group may be only a fragment of its pathway.

1. L-Phenylalanine:2-oxoglutarate aminotransferase, EC 2.6.1.1, 2.6.1.1, 2.6.1.9, 2.6.1.5, 2.6.1.57, 2.6.1.58, 2.6.1.9
   2-Oxoglutarate + L-Phenylalanine <=> L-Glutamate + Phenylpyruvate  (cytosol)

2. Phenylglyoxylate:NAD+ oxidoreductase, EC 1.2.1.58
   NAD + CoA + Benzoylformate => NADH + CO2 + Benzoyl-CoA  (cytosol)

3. Phenylacetate:CoA ligase, EC 6.2.1.30
   ATP + CoA + PACT => PPi + AMP + Phenylacetyl-CoA  (cytosol)

4. (S)-3-hydroxyacyl-CoA:NAD+ oxidoreductase, EC 1.1.1.35
   NADH + H+ + 3-Oxoadipyl-CoA => NAD + (3S)-3-Hydroxyadipyl-CoA  (cytosol)